A KEGG organism pathway
Organism: Candidatus Nitrosymbiomonas proteolyticus (Prokaryotes > Bacteria > Armatimonadota > Nitrosymbiomonas)
Derived from the reference map by orthology, which does not show that the pathway is active here.

[Reaction sequence 1 (genes listed for only part of it)]
(1) Hydroxyproline <=> cis-4-Hydroxy-D-proline (R03296, EC 5.1.1.8). Catalysed by 4-hydroxyproline epimerase: NPRO_13680.
(2) cis-4-Hydroxy-D-proline => 1-Pyrroline-4-hydroxy-2-carboxylate. cis-4-Hydroxy-D-proline + Acceptor <=> 1-Pyrroline-4-hydroxy-2-carboxylate + Reduced acceptor (R11428, EC 1.5.99.-). Catalysed by D-hydroxyproline dehydrogenase subunit beta: NPRO_13690; D-hydroxyproline dehydrogenase subunit alpha: NPRO_13710; D-hydroxyproline dehydrogenase subunit gamma: NPRO_13700.
(3) 1-Pyrroline-4-hydroxy-2-carboxylate => 2,5-Dioxopentanoate. 1-Pyrroline-4-hydroxy-2-carboxylate + H2O <=> 2,5-Dioxopentanoate + Ammonia (R02280, EC 3.5.4.22). Catalysed by 1-pyrroline-4-hydroxy-2-carboxylate deaminase: NPRO_13720.
(4) 2,5-Dioxopentanoate => 2-Oxoglutarate. Reaction R00264. No gene is listed for this step.

[Further reactions]
D-Alanine => D-Alanyl-D-alanine. ATP + 2 D-Alanine <=> ADP + Orthophosphate + D-Alanyl-D-alanine (R01150, EC 6.3.2.4). Catalysed by D-alanine-D-alanine ligase: NPRO_22960.
D-Glutamine => D-Glutamate. D-Glutamine + H2O <=> D-Glutamate + Ammonia (R01579, EC 3.5.1.2). Catalysed by phosphoribosylformylglycinamidine synthase subunit PurQ / glutaminase: NPRO_06250.
D-Glutamate => UDP-N-acetylmuramoyl-L-alanyl-D-glutamate. ATP + UDP-N-acetylmuramoyl-L-alanine + D-Glutamate <=> ADP + Orthophosphate + UDP-N-acetylmuramoyl-L-alanyl-D-glutamate (R02783, EC 6.3.2.9). Catalysed by UDP-N-acetylmuramoylalanine--D-glutamate ligase: NPRO_22990.
D-Glutamate => N-Acetyl-D-glutamate. D-Glutamate + Acetyl-CoA <=> N-Acetyl-D-glutamate + CoA (R13096, EC 2.3.1.-). Catalysed by D-glutamate N-acetyltransferase: NPRO_05940.
N-Acetyl-D-glutamate <=> N-Acetyl-L-glutamate (R13097, EC 5.1.1.25). Catalysed by L-Ala-D/L-Glu epimerase / N-acetyl-D-glutamate racemase: NPRO_05930.
D-Cysteine => Pyruvate. D-Cysteine + H2O <=> Hydrogen sulfide + Ammonia + Pyruvate (R01874, EC 4.4.1.15). Catalysed by D-cysteine desulfhydrase: NPRO_05040.
LL-2,6-Diaminoheptanedioate <=> meso-2,6-Diaminoheptanedioate (R02735, EC 5.1.1.7). Catalysed by diaminopimelate epimerase: NPRO_15130.
meso-2,6-Diaminoheptanedioate => L-Lysine. meso-2,6-Diaminoheptanedioate <=> L-Lysine + CO2 (R00451, EC 4.1.1.20). Catalysed by diaminopimelate decarboxylase: NPRO_00400.

Name of this pathway: D-Amino acid metabolism - Candidatus Nitrosymbiomonas proteolyticus
KEGG pathway npy00470
Class: Metabolism > Metabolism of other amino acids
